Organism: Pseudochrobactrum algeriensis, genome GCF_018436245.1 (Alphaproteobacteria); 7 of 16 orthologous groups of one pathway present.

- RpoA, DNA-directed RNA polymerase, alpha subunit/40 kD subunit (COG0202): KHQ09_RS11115 (WP_022710963.1, 337 aa)
- RpoB, DNA-directed RNA polymerase, beta subunit/140 kD subunit (COG0085): KHQ09_RS11275 (WP_213598285.1, 1378 aa)
- RpoC, DNA-directed RNA polymerase, beta' subunit/160 kD subunit (COG0086): KHQ09_RS11270 (WP_213598283.1, 1400 aa)
- RpoD, DNA-directed RNA polymerase, sigma subunit (sigma70/sigma32) (COG0568): KHQ09_RS12315 (WP_022710979.1, 673 aa), KHQ09_RS15035 (WP_022710551.1, 291 aa), KHQ09_RS15430 (WP_213599153.1, 301 aa)
- RpoE, DNA-directed RNA polymerase specialized sigma subunit, sigma24 family (COG1595): KHQ09_RS00645 (WP_213600322.1, 175 aa), KHQ09_RS00660 (WP_116088339.1, 166 aa), KHQ09_RS00865 (WP_213600348.1, 173 aa), KHQ09_RS01535 (WP_116088542.1, 183 aa), KHQ09_RS04440 (WP_213596586.1, 176 aa), KHQ09_RS04710 (WP_213596672.1, 177 aa), KHQ09_RS04725 (WP_213596678.1, 173 aa), KHQ09_RS09145 (WP_213597806.1, 231 aa), KHQ09_RS09585 (WP_022711802.1, 180 aa), KHQ09_RS12840 (WP_213598597.1, 192 aa), KHQ09_RS14995 (WP_022711295.1, 182 aa), KHQ09_RS15005 (WP_075657367.1, 265 aa)
- RpoN, DNA-directed RNA polymerase specialized sigma subunit, sigma54 homolog (COG1508): KHQ09_RS06150 (WP_213597064.1, 436 aa)
- RpoZ, DNA-directed RNA polymerase, subunit K/omega (COG1758): KHQ09_RS06600 (WP_022711960.1, 133 aa)
Not found in this genome: RpoE (COG3343), RpoEps (COG5503), RpoF (COG1460), FliA (COG1191), RPB5 (COG2012), RPB7 (COG1095), RPB9 (COG1594), RPB11 (COG1761), RPC10 (COG1996)

Pathway or system: RNA polymerase.
